One subsystem of AGORA2 Clostridium scindens ATCC 35704, a genome-scale metabolic model of Clostridium scindens ATCC 35704, version 2.01: 122 reactions and 119 genes.

reaction | equation | compartment | EC | gene rule | PMID
trans-4-hydroxy-L-proline transport | trans-4-hydroxy-L-proline [extracellular space] + H+ [extracellular space] <-> trans-4-hydroxy-L-proline [cytosol] + H+ [cytosol] | several | - | - | -
Acetaldehyde Reversible Transport | Acetaldehyde [extracellular space] <-> Acetaldehyde [cytosol] | several | - | - | -
acetate transporter | Acetate [extracellular space] <-> Acetate [cytosol] | several | - | - | -
Allodeoxycholate exporter | Allodeoxycholic acid [cytosol] + H+ [cytosol] <-> Allodeoxycholic acid [extracellular space] + H+ [extracellular space] | several | - | 411468.9.1731.peg | -
L-alanyl-L-aspartate transport via ABC system | L-alanyl-L-aspartate [extracellular space] + ATP [cytosol] + H2O [cytosol] -> ADP [cytosol] + L-alanyl-L-aspartate [cytosol] + H+ [cytosol] + phosphate [cytosol] | several | - | (411468.9.peg.1664 and 411468.9.peg.1666 and 411468.9.peg.1667 and 411468.9.peg.1668) or (411468.9.peg.2159 and 411468.9.peg.2160 and 411468.9.peg.2161 and 411468.9.peg.2163 and 411468.9.peg.2459 and 411468.9.peg.2463) or 411468.9.peg.2460 or (411468.9.peg.3466 and 411468.9.peg.3467 and 411468.9.peg.3468 and 411468.9.peg.3470) or 411468.9.peg.531 | -
L-alanyl-L-glutamine transport via ABC system | L-alanyl-L-glutamine [extracellular space] + ATP [cytosol] + H2O [cytosol] -> ADP [cytosol] + L-alanyl-L-glutamine [cytosol] + H+ [cytosol] + phosphate [cytosol] | several | - | (411468.9.peg.1664 and 411468.9.peg.1666 and 411468.9.peg.1667 and 411468.9.peg.1668) or (411468.9.peg.2159 and 411468.9.peg.2160 and 411468.9.peg.2161 and 411468.9.peg.2163 and 411468.9.peg.2459 and 411468.9.peg.2463) or 411468.9.peg.2460 or (411468.9.peg.3466 and 411468.9.peg.3467 and 411468.9.peg.3468 and 411468.9.peg.3470) or 411468.9.peg.531 | -
L-alanyl-L-glutamate transport via ABC system | L-alanyl-L-glutamate [extracellular space] + ATP [cytosol] + H2O [cytosol] -> ADP [cytosol] + L-alanyl-L-glutamate [cytosol] + H+ [cytosol] + phosphate [cytosol] | several | - | (411468.9.peg.1664 and 411468.9.peg.1666 and 411468.9.peg.1667 and 411468.9.peg.1668) or (411468.9.peg.2159 and 411468.9.peg.2160 and 411468.9.peg.2161 and 411468.9.peg.2163 and 411468.9.peg.2459 and 411468.9.peg.2463) or 411468.9.peg.2460 or (411468.9.peg.3466 and 411468.9.peg.3467 and 411468.9.peg.3468 and 411468.9.peg.3470) or 411468.9.peg.531 | -
L-alanylglycine transport via ABC system | L-alanylglycine [extracellular space] + ATP [cytosol] + H2O [cytosol] -> ADP [cytosol] + L-alanylglycine [cytosol] + H+ [cytosol] + phosphate [cytosol] | several | - | (411468.9.peg.1664 and 411468.9.peg.1666 and 411468.9.peg.1667 and 411468.9.peg.1668) or (411468.9.peg.2159 and 411468.9.peg.2160 and 411468.9.peg.2161 and 411468.9.peg.2163 and 411468.9.peg.2459 and 411468.9.peg.2463) or 411468.9.peg.2460 or (411468.9.peg.3466 and 411468.9.peg.3467 and 411468.9.peg.3468 and 411468.9.peg.3470) or 411468.9.peg.531 | -
L-alanyl-L-histidine transport via ABC system | L-alanyl-L-histidine [extracellular space] + ATP [cytosol] + H2O [cytosol] -> ADP [cytosol] + L-alanyl-L-histidine [cytosol] + H+ [cytosol] + phosphate [cytosol] | several | - | (411468.9.peg.1664 and 411468.9.peg.1666 and 411468.9.peg.1667 and 411468.9.peg.1668) or (411468.9.peg.2159 and 411468.9.peg.2160 and 411468.9.peg.2161 and 411468.9.peg.2163 and 411468.9.peg.2459 and 411468.9.peg.2463) or 411468.9.peg.2460 or (411468.9.peg.3466 and 411468.9.peg.3467 and 411468.9.peg.3468 and 411468.9.peg.3470) or 411468.9.peg.531 | -
L-alanyl-L-leucine transport via ABC system | L-alanyl-L-leucine [extracellular space] + ATP [cytosol] + H2O [cytosol] -> ADP [cytosol] + L-alanyl-L-leucine [cytosol] + H+ [cytosol] + phosphate [cytosol] | several | - | (411468.9.peg.1664 and 411468.9.peg.1666 and 411468.9.peg.1667 and 411468.9.peg.1668) or (411468.9.peg.2159 and 411468.9.peg.2160 and 411468.9.peg.2161 and 411468.9.peg.2163 and 411468.9.peg.2459 and 411468.9.peg.2463) or 411468.9.peg.2460 or (411468.9.peg.3466 and 411468.9.peg.3467 and 411468.9.peg.3468 and 411468.9.peg.3470) or 411468.9.peg.531 | -
L-alanyl-L-threonine transport via ABC system | L-alanyl-L-threonine [extracellular space] + ATP [cytosol] + H2O [cytosol] -> ADP [cytosol] + L-alanyl-L-threonine [cytosol] + H+ [cytosol] + phosphate [cytosol] | several | - | (411468.9.peg.1664 and 411468.9.peg.1666 and 411468.9.peg.1667 and 411468.9.peg.1668) or (411468.9.peg.2159 and 411468.9.peg.2160 and 411468.9.peg.2161 and 411468.9.peg.2163 and 411468.9.peg.2459 and 411468.9.peg.2463) or 411468.9.peg.2460 or (411468.9.peg.3466 and 411468.9.peg.3467 and 411468.9.peg.3468 and 411468.9.peg.3470) or 411468.9.peg.531 | -
Allolithocholate exporter | Allolithocholic acid [cytosol] + H+ [cytosol] <-> Allolithocholic acid [extracellular space] + H+ [extracellular space] | several | - | 411468.9.1731.peg | -
L-arabinose transport via ABC system | L-arabinose [extracellular space] + ATP [cytosol] + H2O [cytosol] -> ADP [cytosol] + L-arabinose [cytosol] + H+ [cytosol] + phosphate [cytosol] | several | 3.6.3.17 | (411468.9.peg.1407 and 411468.9.peg.1408) or 411468.9.peg.2711 | -
L-asparagine reversible transport via proton symport | L-asparagine [extracellular space] + H+ [extracellular space] <-> L-asparagine [cytosol] + H+ [cytosol] | several | - | - | -
Bile acid transport, cholate | Cholate [extracellular space] + H+ [extracellular space] <-> Cholate [cytosol] + H+ [cytosol] | several | - | 411468.9.2906.peg | -
Bile acid transport, chenodeoxycholate | chenodeoxycholate [extracellular space] + H+ [extracellular space] <-> chenodeoxycholate [cytosol] + H+ [cytosol] | several | - | 411468.9.2906.peg | -
Bile acid transport, ursodeoxycholate | Ursodiol [extracellular space] + H+ [extracellular space] <-> Ursodiol [cytosol] + H+ [cytosol] | several | - | 411468.9.2906.peg | -
Bile acid transport, 7-Dehydrocholate | 3alpha,12alpha-Dihydroxy-7-oxo-5beta-cholanate [extracellular space] + H+ [extracellular space] <-> 3alpha,12alpha-Dihydroxy-7-oxo-5beta-cholanate [cytosol] + H+ [cytosol] | several | - | 411468.9.2906.peg | -
Biotin transport via ABC system | ATP [cytosol] + Biotin [extracellular space] + H2O [cytosol] -> ADP [cytosol] + Biotin [cytosol] + H+ [cytosol] + phosphate [cytosol] | several | - | 411468.9.2717_16.peg | -
butanesulfonate transport via ABC system | ATP [cytosol] + butanesulfonate [extracellular space] + H2O [cytosol] -> ADP [cytosol] + butanesulfonate [cytosol] + H+ [cytosol] + phosphate [cytosol] | several | - | 411468.9.peg.3164 and 411468.9.peg.3627 | -
calcium transport via ABC system | ATP [cytosol] + calcium(2+) [extracellular space] + H2O [cytosol] -> ADP [cytosol] + calcium(2+) [cytosol] + H+ [cytosol] + phosphate [cytosol] | several | 3.6.3, 3.6.3.8 | - | -
cadmium transport out via ABC system | ATP [cytosol] + Cadmium [cytosol] + H2O [cytosol] -> ADP [cytosol] + Cadmium [extracellular space] + H+ [cytosol] + phosphate [cytosol] | several | 3.6.3.3, 3.6.3.46 | 411468.9.peg.805 and 411468.9.peg.807 | -
L-cysteinylglycine transport via ABC system | ATP [cytosol] + L-cysteinylglycine [extracellular space] + H2O [cytosol] -> ADP [cytosol] + L-cysteinylglycine [cytosol] + H+ [cytosol] + phosphate [cytosol] | several | - | (411468.9.peg.1664 and 411468.9.peg.1666 and 411468.9.peg.1667 and 411468.9.peg.1668) or (411468.9.peg.2159 and 411468.9.peg.2160 and 411468.9.peg.2161 and 411468.9.peg.2163 and 411468.9.peg.2459 and 411468.9.peg.2463) or 411468.9.peg.2460 or (411468.9.peg.3466 and 411468.9.peg.3467 and 411468.9.peg.3468 and 411468.9.peg.3470) or 411468.9.peg.531 | -
CO2 Transporter via Diffusion | CO2 [extracellular space] <-> CO2 [cytosol] | several | - | - | -
Cobalt transport via ABC system | ATP [cytosol] + Co2+ [extracellular space] + H2O [cytosol] -> ADP [cytosol] + Co2+ [cytosol] + H+ [cytosol] + phosphate [cytosol] | several | - | - | -
Deoxycholate exporter | deoxycholic acid [cytosol] + H+ [cytosol] <-> deoxycholic acid [extracellular space] + H+ [extracellular space] | several | - | 411468.9.1731.peg | -
2-dehydro-3-deoxy-D-gluconate transport via proton symport, reversible | 2-Dehydro-3-deoxy-D-gluconate [extracellular space] + H+ [extracellular space] <-> 2-Dehydro-3-deoxy-D-gluconate [cytosol] + H+ [cytosol] | several | - | 411468.9.peg.3437 | -
Gemcitabine (2,2-difluorodeoxycytidine) Purine nucleoside ABC transporter | ATP [cytosol] + Gemcitabine [extracellular space] + H2O [cytosol] -> ADP [cytosol] + Gemcitabine [cytosol] + H+ [cytosol] + phosphate [cytosol] | several | - | - | -
2,2-Difluorodeoxyuridine export | 2,2-Difluorodeoxyuridine [cytosol] -> 2,2-Difluorodeoxyuridine [extracellular space] | several | - | - | -
Deoxyribose transport via ABC system | ATP [cytosol] + 2-deoxy-D-ribose [extracellular space] + H2O [cytosol] -> ADP [cytosol] + 2-deoxy-D-ribose [cytosol] + H+ [cytosol] + phosphate [cytosol] | several | - | (411468.9.peg.1522 and 411468.9.peg.1523) or (411468.9.peg.196 and 411468.9.peg.197) or 411468.9.peg.2221 or 411468.9.peg.3497 | -
ethanesulfonate transport via ABC system | ATP [cytosol] + ethanesulfonate [extracellular space] + H2O [cytosol] -> ADP [cytosol] + ethanesulfonate [cytosol] + H+ [cytosol] + phosphate [cytosol] | several | - | 411468.9.peg.3164 and 411468.9.peg.3627 | -
ethanol reversible transport via proton symport | Ethanol [extracellular space] + H+ [extracellular space] <-> Ethanol [cytosol] + H+ [cytosol] | several | - | - | -
iron (II) transport via ABC system | ATP [cytosol] + Fe2+ [extracellular space] + H2O [cytosol] -> ADP [cytosol] + Fe2+ [cytosol] + H+ [cytosol] + phosphate [cytosol] | several | - | 411468.9.peg.1400 or 411468.9.peg.1505 or 411468.9.peg.1586 or 411468.9.peg.3236 | -
iron (III) transport via ABC system | ATP [cytosol] + Fe3+ [extracellular space] + H2O [cytosol] -> ADP [cytosol] + Fe3+ [cytosol] + H+ [cytosol] + phosphate [cytosol] | several | 3.6.3.30 | - | -
Folate Transport by ABCa11 | ATP [cytosol] + Folate [cytosol] + H2O [cytosol] -> ADP [cytosol] + Folate [extracellular space] + H+ [cytosol] + phosphate [cytosol] | several | - | 411468.9.1670_27.peg or 411468.9.1927_26.peg or 411468.9.1928_27.peg or 411468.9.1929_27.peg or 411468.9.323_25.peg | -
formate transport via diffusion | Formate [extracellular space] <-> Formate [cytosol] | several | - | - | -
D-fructose transport via PEP:Pyr PTS | D-Fructose [extracellular space] + Phosphoenolpyruvate [cytosol] -> D-Fructose 1-phosphate [cytosol] + Pyruvate [cytosol] | several | - | 411468.9.peg.1062 and 411468.9.peg.1496 and 411468.9.peg.2588 and 411468.9.peg.2819 and 411468.9.peg.2820 and 411468.9.peg.2821 | -
Transport of Pyruvate Reversible via Proton Symport | H+ [extracellular space] + Pyruvate [extracellular space] <-> H+ [cytosol] + Pyruvate [cytosol] | several | - | - | -
fumarate reversible transport via symport | Fumarate [extracellular space] + H+ [extracellular space] <-> Fumarate [cytosol] + H+ [cytosol] | several | - | 411468.9.peg.2533 | -
D-galactose transport via ABC system | ATP [cytosol] + D-Galactose [extracellular space] + H2O [cytosol] -> ADP [cytosol] + D-Galactose [cytosol] + H+ [cytosol] + phosphate [cytosol] | several | 3.6.3.17 | 411468.9.peg.1656 and 411468.9.peg.1661 and 411468.9.peg.1662 and 411468.9.peg.1663 | -
Galactose Transport (Uniport) | D-Galactose [extracellular space] <-> D-Galactose [cytosol] | several | - | 411468.9.254_11.peg | -
D-glucose transport via ABC system | ATP [cytosol] + D-glucose [extracellular space] + H2O [cytosol] -> ADP [cytosol] + D-glucose [cytosol] + H+ [cytosol] + phosphate [cytosol] | several | 3.6.3.17 | (411468.9.peg.1407 and 411468.9.peg.1408) or 411468.9.peg.2711 | -
L-glutamate transport via proton symport, reversible | L-glutamate [extracellular space] + H+ [extracellular space] <-> L-glutamate [cytosol] + H+ [cytosol] | several | - | 411468.9.peg.1168 or 411468.9.peg.2304 | -
Glycyl-L-asparagine transport via ABC system | ATP [cytosol] + Glycyl-L-asparagine [extracellular space] + H2O [cytosol] -> ADP [cytosol] + Glycyl-L-asparagine [cytosol] + H+ [cytosol] + phosphate [cytosol] | several | - | (411468.9.peg.1664 and 411468.9.peg.1666 and 411468.9.peg.1667 and 411468.9.peg.1668) or (411468.9.peg.2159 and 411468.9.peg.2160 and 411468.9.peg.2161 and 411468.9.peg.2163 and 411468.9.peg.2459 and 411468.9.peg.2463) or 411468.9.peg.2460 or (411468.9.peg.3466 and 411468.9.peg.3467 and 411468.9.peg.3468 and 411468.9.peg.3470) or 411468.9.peg.531 | -
Glycyl-L-aspartate transport via ABC system | ATP [cytosol] + Glycyl-L-aspartate [extracellular space] + H2O [cytosol] -> ADP [cytosol] + Glycyl-L-aspartate [cytosol] + H+ [cytosol] + phosphate [cytosol] | several | - | (411468.9.peg.1664 and 411468.9.peg.1666 and 411468.9.peg.1667 and 411468.9.peg.1668) or (411468.9.peg.2159 and 411468.9.peg.2160 and 411468.9.peg.2161 and 411468.9.peg.2163 and 411468.9.peg.2459 and 411468.9.peg.2463) or 411468.9.peg.2460 or (411468.9.peg.3466 and 411468.9.peg.3467 and 411468.9.peg.3468 and 411468.9.peg.3470) or 411468.9.peg.531 | -
Gly-Cys ABC transporter | ATP [cytosol] + Gly-Cys [extracellular space] + H2O [cytosol] -> ADP [cytosol] + Gly-Cys [cytosol] + H+ [cytosol] + phosphate [cytosol] | several | - | (411468.9.peg.1664 and 411468.9.peg.1666 and 411468.9.peg.1667 and 411468.9.peg.1668) or (411468.9.peg.2159 and 411468.9.peg.2160 and 411468.9.peg.2161 and 411468.9.peg.2163 and 411468.9.peg.2459 and 411468.9.peg.2463) or 411468.9.peg.2460 or (411468.9.peg.3466 and 411468.9.peg.3467 and 411468.9.peg.3468 and 411468.9.peg.3470) or 411468.9.peg.531 | -
Glycyl-L-glutamine transport via ABC system | ATP [cytosol] + Glycyl-L-glutamine [extracellular space] + H2O [cytosol] -> ADP [cytosol] + Glycyl-L-glutamine [cytosol] + H+ [cytosol] + phosphate [cytosol] | several | - | (411468.9.peg.1664 and 411468.9.peg.1666 and 411468.9.peg.1667 and 411468.9.peg.1668) or (411468.9.peg.2159 and 411468.9.peg.2160 and 411468.9.peg.2161 and 411468.9.peg.2163 and 411468.9.peg.2459 and 411468.9.peg.2463) or 411468.9.peg.2460 or (411468.9.peg.3466 and 411468.9.peg.3467 and 411468.9.peg.3468 and 411468.9.peg.3470) or 411468.9.peg.531 | -
Glycyl-L-glutamate transport via ABC system | ATP [cytosol] + Glycyl-L-glutamate [extracellular space] + H2O [cytosol] -> ADP [cytosol] + Glycyl-L-glutamate [cytosol] + H+ [cytosol] + phosphate [cytosol] | several | - | (411468.9.peg.1664 and 411468.9.peg.1666 and 411468.9.peg.1667 and 411468.9.peg.1668) or (411468.9.peg.2159 and 411468.9.peg.2160 and 411468.9.peg.2161 and 411468.9.peg.2163 and 411468.9.peg.2459 and 411468.9.peg.2463) or 411468.9.peg.2460 or (411468.9.peg.3466 and 411468.9.peg.3467 and 411468.9.peg.3468 and 411468.9.peg.3470) or 411468.9.peg.531 | -
Transport of Glycylleucine by the Apical Pept1 Amino Acid Transporters | Glycylleucine [extracellular space] + H+ [extracellular space] -> Glycylleucine [cytosol] + H+ [cytosol] | several | - | (411468.9.peg.1664 and 411468.9.peg.1666 and 411468.9.peg.1667 and 411468.9.peg.1668) or (411468.9.peg.2159 and 411468.9.peg.2160 and 411468.9.peg.2161 and 411468.9.peg.2163 and 411468.9.peg.2459 and 411468.9.peg.2463) or 411468.9.peg.2460 or (411468.9.peg.3466 and 411468.9.peg.3467 and 411468.9.peg.3468 and 411468.9.peg.3470) or 411468.9.peg.531 | -
Glycyl-L-methionine transport via ABC system | ATP [cytosol] + Glycyl-L-methionine [extracellular space] + H2O [cytosol] -> ADP [cytosol] + Glycyl-L-methionine [cytosol] + H+ [cytosol] + phosphate [cytosol] | several | - | (411468.9.peg.1664 and 411468.9.peg.1666 and 411468.9.peg.1667 and 411468.9.peg.1668) or (411468.9.peg.2159 and 411468.9.peg.2160 and 411468.9.peg.2161 and 411468.9.peg.2163 and 411468.9.peg.2459 and 411468.9.peg.2463) or 411468.9.peg.2460 or (411468.9.peg.3466 and 411468.9.peg.3467 and 411468.9.peg.3468 and 411468.9.peg.3470) or 411468.9.peg.531 | -
Glycyl-L-phenylalanine transport via ABC system | ATP [cytosol] + Glycylphenylalanine [extracellular space] + H2O [cytosol] -> ADP [cytosol] + Glycylphenylalanine [cytosol] + H+ [cytosol] + phosphate [cytosol] | several | - | (411468.9.peg.1664 and 411468.9.peg.1666 and 411468.9.peg.1667 and 411468.9.peg.1668) or (411468.9.peg.2159 and 411468.9.peg.2160 and 411468.9.peg.2161 and 411468.9.peg.2163 and 411468.9.peg.2459 and 411468.9.peg.2463) or 411468.9.peg.2460 or (411468.9.peg.3466 and 411468.9.peg.3467 and 411468.9.peg.3468 and 411468.9.peg.3470) or 411468.9.peg.531 | -
Glycyl-L-proline transport via ABC system | ATP [cytosol] + Glycylproline [extracellular space] + H2O [cytosol] -> ADP [cytosol] + Glycylproline [cytosol] + H+ [cytosol] + phosphate [cytosol] | several | - | (411468.9.peg.1664 and 411468.9.peg.1666 and 411468.9.peg.1667 and 411468.9.peg.1668) or (411468.9.peg.2159 and 411468.9.peg.2160 and 411468.9.peg.2161 and 411468.9.peg.2163 and 411468.9.peg.2459 and 411468.9.peg.2463) or 411468.9.peg.2460 or (411468.9.peg.3466 and 411468.9.peg.3467 and 411468.9.peg.3468 and 411468.9.peg.3470) or 411468.9.peg.531 | -
Glycyl-L-tyrosine transport via ABC system | ATP [cytosol] + Glycyl-L-tyrosine [extracellular space] + H2O [cytosol] -> ADP [cytosol] + Glycyl-L-tyrosine [cytosol] + H+ [cytosol] + phosphate [cytosol] | several | - | (411468.9.peg.1664 and 411468.9.peg.1666 and 411468.9.peg.1667 and 411468.9.peg.1668) or (411468.9.peg.2159 and 411468.9.peg.2160 and 411468.9.peg.2161 and 411468.9.peg.2163 and 411468.9.peg.2459 and 411468.9.peg.2463) or 411468.9.peg.2460 or (411468.9.peg.3466 and 411468.9.peg.3467 and 411468.9.peg.3468 and 411468.9.peg.3470) or 411468.9.peg.531 | -
glycine reversible transport via sodium symport | Glycine [extracellular space] + Sodium [extracellular space] <-> Glycine [cytosol] + Sodium [cytosol] | several | - | 411468.9.peg.1451 or 411468.9.peg.3563 | -
H2O Transport via Diffusion | H2O [extracellular space] <-> H2O [cytosol] | several | - | - | -
hexanesulfonate transport via ABC system | ATP [cytosol] + H2O [cytosol] + hexanesulfonate [extracellular space] -> ADP [cytosol] + H+ [cytosol] + hexanesulfonate [cytosol] + phosphate [cytosol] | several | - | 411468.9.peg.3164 and 411468.9.peg.3627 | -
Mercury (Hg+2) ABC transporter | ATP [cytosol] + H2O [cytosol] + Hg2+ [cytosol] -> ADP [cytosol] + H+ [cytosol] + Hg2+ [extracellular space] + phosphate [cytosol] | several | - | 411468.9.peg.805 and 411468.9.peg.807 | -
Hydroxymethylpyrimidine transport via proton symporter | 4-Amino-5-hydroxymethyl-2-methylpyrimidine [extracellular space] + H+ [extracellular space] -> 4-Amino-5-hydroxymethyl-2-methylpyrimidine [cytosol] + H+ [cytosol] | several | - | 411468.9.760.peg | -
Hypoxanthine Transport | Hypoxanthine [extracellular space] <-> Hypoxanthine [cytosol] | several | - | 411468.9.peg.2818 or 411468.9.peg.2937 | -
L-isoleucine reversible transport via proton symport | H+ [extracellular space] + L-isoleucine [extracellular space] <-> H+ [cytosol] + L-isoleucine [cytosol] | several | - | (411468.9.peg.44 and 411468.9.peg.45) or 411468.9.peg.866 | -
Transport of L-Isoleucine  via Sodium Symport | L-isoleucine [extracellular space] + Sodium [extracellular space] -> L-isoleucine [cytosol] + Sodium [cytosol] | several | - | 411468.9.866_27.peg | -
isethionate transport via ABC system | ATP [cytosol] + H2O [cytosol] + Isethionic acid [extracellular space] -> ADP [cytosol] + H+ [cytosol] + Isethionic acid [cytosol] + phosphate [cytosol] | several | - | 411468.9.peg.3164 and 411468.9.peg.3627 | -
Lactulose transport via proton symport | H+ [extracellular space] + Lactulose [extracellular space] <-> H+ [cytosol] + Lactulose [cytosol] | several | - | 411468.9.254_11.peg | -
Lithocholate exporter | lithocholate [cytosol] + H+ [cytosol] <-> lithocholate [extracellular space] + H+ [extracellular space] | several | - | 411468.9.1731.peg | -
lactose transport via ABC system (import) | ATP [cytosol] + H2O [cytosol] + Lactose [extracellular space] -> ADP [cytosol] + H+ [cytosol] + Lactose [cytosol] + phosphate [cytosol] | several | - | - | -
L-cysteate transport via ABC system | L-cysteate(1-) [extracellular space] + ATP [cytosol] + H2O [cytosol] -> L-cysteate(1-) [cytosol] + ADP [cytosol] + H+ [cytosol] + phosphate [cytosol] | several | - | 411468.9.peg.3164 and 411468.9.peg.3627 | -
L-leucine reversible transport via proton symport | H+ [extracellular space] + L-leucine [extracellular space] <-> H+ [cytosol] + L-leucine [cytosol] | several | - | (411468.9.peg.44 and 411468.9.peg.45) or 411468.9.peg.866 | -
Transport of L-Leucine via Sodium Symport | L-leucine [extracellular space] + Sodium [extracellular space] -> L-leucine [cytosol] + Sodium [cytosol] | several | - | 411468.9.866_27.peg | -
L-lysine transport via ABC system | ATP [cytosol] + H2O [cytosol] + L-lysine [extracellular space] -> ADP [cytosol] + H+ [cytosol] + L-lysine [cytosol] + phosphate [cytosol] | several | 3.6.3.21 | 411468.9.1918_26.peg | -
L-lysine reversible transport via proton symport | H+ [extracellular space] + L-lysine [extracellular space] <-> H+ [cytosol] + L-lysine [cytosol] | several | - | 411468.9.2335_25.peg | -
maltohexaose transport via ABC system | ATP [cytosol] + H2O [cytosol] + Maltohexaose [extracellular space] -> ADP [cytosol] + H+ [cytosol] + Maltohexaose [cytosol] + phosphate [cytosol] | several | - | 411468.9.peg.1482 or 411468.9.peg.2495 or 411468.9.peg.3208 | -
Maltotriose transport via ABC system | ATP [cytosol] + H2O [cytosol] + maltotriose [extracellular space] -> ADP [cytosol] + H+ [cytosol] + maltotriose [cytosol] + phosphate [cytosol] | several | 3.6.3 | 411468.9.peg.1482 or 411468.9.peg.2495 or 411468.9.peg.3208 | -
maltose transport via ABC system | ATP [cytosol] + H2O [cytosol] + Maltose [extracellular space] -> ADP [cytosol] + H+ [cytosol] + Maltose [cytosol] + phosphate [cytosol] | several | 3.6.3.19 | (411468.9.peg.1407 and 411468.9.peg.1408) or 411468.9.peg.1482 or 411468.9.peg.2495 or 411468.9.peg.2711 or 411468.9.peg.3208 | -
mannose transport via ABC transporter | ATP [cytosol] + H2O [cytosol] + D-Mannose [extracellular space] -> ADP [cytosol] + H+ [cytosol] + D-Mannose [cytosol] + phosphate [cytosol] | several | - | - | -
L-methionyl-L-alanine transport via ABC system | ATP [cytosol] + H2O [cytosol] + L-methionyl-L-alanine [extracellular space] -> ADP [cytosol] + H+ [cytosol] + L-methionyl-L-alanine [cytosol] + phosphate [cytosol] | several | - | (411468.9.peg.1664 and 411468.9.peg.1666 and 411468.9.peg.1667 and 411468.9.peg.1668) or (411468.9.peg.2159 and 411468.9.peg.2160 and 411468.9.peg.2161 and 411468.9.peg.2163 and 411468.9.peg.2459 and 411468.9.peg.2463) or 411468.9.peg.2460 or (411468.9.peg.3466 and 411468.9.peg.3467 and 411468.9.peg.3468 and 411468.9.peg.3470) or 411468.9.peg.531 | -
D-methionine transport via ABC system | ATP [cytosol] + H2O [cytosol] + D-Methionine [extracellular space] -> ADP [cytosol] + H+ [cytosol] + D-Methionine [cytosol] + phosphate [cytosol] | several | - | 411468.9.peg.2127 and 411468.9.peg.2129 | -
L-methionine S-oxide transport via ABC system | ATP [cytosol] + H2O [cytosol] + L-Methionine Sulfoxide [extracellular space] -> ADP [cytosol] + H+ [cytosol] + L-Methionine Sulfoxide [cytosol] + phosphate [cytosol] | several | - | 411468.9.peg.2127 and 411468.9.peg.2129 | -
L-methionine R-oxide transport via ABC system | ATP [cytosol] + H2O [cytosol] + L-methionine-R-sulfoxide [extracellular space] -> ADP [cytosol] + H+ [cytosol] + L-methionine-R-sulfoxide [cytosol] + phosphate [cytosol] | several | - | 411468.9.peg.2127 and 411468.9.peg.2129 | -
L-methionine transport via ABC system | ATP [cytosol] + H2O [cytosol] + L-methionine [extracellular space] -> ADP [cytosol] + H+ [cytosol] + L-methionine [cytosol] + phosphate [cytosol] | several | - | 411468.9.2127_24.peg or 411468.9.2128_23.peg or 411468.9.2129_25.peg or 411468.9.3486_23.peg | -
L-methionine reversible transport via proton symport | H+ [extracellular space] + L-methionine [extracellular space] <-> H+ [cytosol] + L-methionine [cytosol] | several | - | 411468.9.2175.peg | -
manganese transport via ABC system | ATP [cytosol] + H2O [cytosol] + Mn2+ [extracellular space] -> ADP [cytosol] + H+ [cytosol] + Mn2+ [cytosol] + phosphate [cytosol] | several | 3.6.3.35 | - | -
MOPS transport via ABC system | ATP [cytosol] + H2O [cytosol] + 3-(n-Morpholino)Propanesulfonic Acid [extracellular space] -> ADP [cytosol] + H+ [cytosol] + 3-(n-Morpholino)Propanesulfonic Acid [cytosol] + phosphate [cytosol] | several | - | 411468.9.peg.3164 and 411468.9.peg.3627 | -
methanesulfonate transport via ABC system (periplasm) | ATP [cytosol] + H2O [cytosol] + methanesulfonate [extracellular space] -> ADP [cytosol] + H+ [cytosol] + methanesulfonate [cytosol] + phosphate [cytosol] | several | - | 411468.9.peg.3164 and 411468.9.peg.3627 | -
Sodium Proton Antiporter (H:Na Is 1:1) | H+ [extracellular space] + Sodium [cytosol] <-> H+ [cytosol] + Sodium [extracellular space] | several | - | (411468.9.peg.174 and 411468.9.peg.175 and 411468.9.peg.1918 and 411468.9.peg.3213) or (411468.9.peg.175 and 411468.9.peg.1918) or 411468.9.peg.1918 or 411468.9.peg.3213 | -
Transport of Ammonium ion | Ammonium [extracellular space] <-> Ammonium [cytosol] | several | 3.2.1.18 | - | -
NMN permease | NMN [extracellular space] -> NMN [cytosol] | several | - | 411468.9.1552_8.peg | -
O2 Transport (Diffusion) | O2 [extracellular space] <-> O2 [cytosol] | several | - | - | -
Lead (Pb+2) ABC transporter | ATP [cytosol] + H2O [cytosol] + Lead [cytosol] -> ADP [cytosol] + H+ [cytosol] + Lead [extracellular space] + phosphate [cytosol] | several | - | 411468.9.peg.805 and 411468.9.peg.807 | -
p-cresol transport via proton symport | H+ [extracellular space] + p-Cresol [extracellular space] <-> H+ [cytosol] + p-Cresol [cytosol] | several | - | - | -
phosphate transport via ABC system | ATP [cytosol] + H2O [cytosol] + phosphate [extracellular space] -> ADP [cytosol] + H+ [cytosol] + 2 phosphate [cytosol] | several | 3.6.3.27 | 411468.9.peg.3586 and 411468.9.peg.3587 and 411468.9.peg.3588 and 411468.9.peg.3589 | -
PIt7ir | 3 Sodium [extracellular space] + phosphate [extracellular space] -> 3 Sodium [cytosol] + phosphate [cytosol] | several | - | 411468.9.peg.1107 or 411468.9.peg.2411 or 411468.9.peg.292 | -
Pantothenate transport via ECF transporter | ATP [cytosol] + H2O [cytosol] + (R)-Pantothenate [extracellular space] -> ADP [cytosol] + H+ [cytosol] + phosphate [cytosol] + (R)-Pantothenate [cytosol] | several | - | 411468.9.3081.peg | -
proline transporter | Sodium [extracellular space] + L-proline [extracellular space] <-> Sodium [cytosol] + L-proline [cytosol] | several | - | 411468.9.peg.1810 | -
Putrescine-ABC transport | ATP [cytosol] + H2O [cytosol] + Putrescine [extracellular space] -> ADP [cytosol] + H+ [cytosol] + phosphate [cytosol] + Putrescine [cytosol] | several | 3.6.3.31 | 411468.9.peg.1419 and 411468.9.peg.1420 and 411468.9.peg.1421 | -
Pyridoxine transport via ECF transporter | ATP [cytosol] + H2O [cytosol] + Pyridoxine [extracellular space] -> ADP [cytosol] + H+ [cytosol] + phosphate [cytosol] + Pyridoxine [cytosol] | several | - | 411468.9.860_18.peg | -
Transport of Pyridoxal | Pyridoxal [extracellular space] <-> Pyridoxal [cytosol] | several | - | - | -
riboflavin transport in via proton symport reversible | H+ [extracellular space] + Riboflavin [extracellular space] <-> H+ [cytosol] + Riboflavin [cytosol] | several | - | 411468.9.peg.220 and 411468.9.peg.2302 | -
Riboflavin Transport (ATP Dependent) | ATP [cytosol] + H2O [cytosol] + Riboflavin [extracellular space] -> ADP [cytosol] + H+ [cytosol] + phosphate [cytosol] + Riboflavin [cytosol] | several | - | 411468.9."220.peg or 411468.9.2302".peg | -
sulfate transport in via proton symport | H+ [extracellular space] + sulfate [extracellular space] <-> H+ [cytosol] + sulfate [cytosol] | several | - | - | -
spermidine transport via ABC system | ATP [cytosol] + H2O [cytosol] + Spermidine [extracellular space] -> ADP [cytosol] + H+ [cytosol] + phosphate [cytosol] + Spermidine [cytosol] | several | 3.6.3.31 | 411468.9.peg.1419 and 411468.9.peg.1420 and 411468.9.peg.1421 | -
succinate transport via proton symport | H+ [extracellular space] + Succinate [extracellular space] <-> H+ [cytosol] + Succinate [cytosol] | several | - | 411468.9.peg.2533 | -
sulfoacetate transport via ABC system | ATP [cytosol] + H2O [cytosol] + sulfoacetate [extracellular space] -> ADP [cytosol] + H+ [cytosol] + phosphate [cytosol] + sulfoacetate [cytosol] | several | - | 411468.9.peg.3164 and 411468.9.peg.3627 | -
taurine transport via ABC system | ATP [cytosol] + H2O [cytosol] + Taurine [extracellular space] -> ADP [cytosol] + H+ [cytosol] + phosphate [cytosol] + Taurine [cytosol] | several | 3.6.3.36 | 411468.9.peg.3163 and 411468.9.peg.3164 and 411468.9.peg.3627 | -
thiamine transport via ABC system | ATP [cytosol] + H2O [cytosol] + Thiamin [extracellular space] -> ADP [cytosol] + H+ [cytosol] + phosphate [cytosol] + Thiamin [cytosol] | several | - | 411468.9.235.peg | -
L-tryptophan reversible transport via proton symport | H+ [extracellular space] + L-tryptophan [extracellular space] <-> H+ [cytosol] + L-tryptophan [cytosol] | several | - | - | -
uracil transport in via proton symport reversible | H+ [extracellular space] + uracil [extracellular space] <-> H+ [cytosol] + uracil [cytosol] | several | - | 411468.9.peg.2529 | -
L-valine reversible transport via proton symport | H+ [extracellular space] + L-valine [extracellular space] <-> H+ [cytosol] + L-valine [cytosol] | several | - | (411468.9.peg.44 and 411468.9.peg.45) or 411468.9.peg.866 | -
L-Valine Transport in via Sodium Symport | Sodium [extracellular space] + L-valine [extracellular space] -> Sodium [cytosol] + L-valine [cytosol] | several | - | 411468.9.866_27.peg | -
D-xylose transport via ABC system | ATP [cytosol] + H2O [cytosol] + aldehydo-D-xylose [extracellular space] -> ADP [cytosol] + H+ [cytosol] + phosphate [cytosol] + aldehydo-D-xylose [cytosol] | several | - | - | -
D-Xylose Reversible Transport | aldehydo-D-xylose [extracellular space] <-> aldehydo-D-xylose [cytosol] | several | - | 411468.9.peg.254 or 411468.9.peg.852 | -
zinc transport via ABC system | ATP [cytosol] + H2O [cytosol] + Zinc [extracellular space] -> ADP [cytosol] + H+ [cytosol] + phosphate [cytosol] + Zinc [cytosol] | several | 3.6.3.5 | - | -
Major Facilitator (Mfs) Tcdb:2.A.18.6.3 | L-glutamate [extracellular space] + Sodium [extracellular space] -> L-glutamate [cytosol] + Sodium [cytosol] | several | - | 411468.9.peg.1168 or 411468.9.peg.2304 | -
Major Facilitator(MFS) TCDB:2.A.1.14.6 | Chloride [extracellular space] <-> Chloride [cytosol] | several | - | - | -
Copper transport via ABC system | ATP [cytosol] + Cu2+ [extracellular space] + H2O [cytosol] -> ADP [cytosol] + Cu2+ [cytosol] + H+ [cytosol] + phosphate [cytosol] | several | 3.6.3.4 | 411468.9.peg.1582 or (411468.9.peg.805 and 411468.9.peg.807) | -
Copper export via ATPase | ATP [cytosol] + Cu2+ [cytosol] + H2O [cytosol] -> ADP [cytosol] + Cu2+ [extracellular space] + H+ [cytosol] + phosphate [cytosol] | several | 3.6.3, 3.6.3.4 | 411468.9.peg.1582 or (411468.9.peg.805 and 411468.9.peg.807) | -
H+/K+ Gastric/Non-Gastric P-ATPase And ABC ATPase | ATP [cytosol] + H2O [cytosol] + potassium [extracellular space] -> ADP [cytosol] + H+ [extracellular space] + potassium [cytosol] + phosphate [cytosol] | several | 3.6.3.10, 3.6.3.12 | 411468.9.peg.1779 and 411468.9.peg.1780 and 411468.9.peg.1781 | -
potassium transport via uniport reversible (facilitated diffusion) | potassium [extracellular space] <-> potassium [cytosol] | several | - | - | -
potassium proton antiporter irreversible | H+ [extracellular space] + potassium [cytosol] -> H+ [cytosol] + potassium [extracellular space] | several | - | (411468.9.peg.1618 and 411468.9.peg.1619) or 411468.9.peg.2930 or (411468.9.peg.3297 and 411468.9.peg.3298) or (411468.9.peg.3318 and 411468.9.peg.3319) or (411468.9.peg.3557 and 411468.9.peg.3558) | -
magnesium transport via ABC system | ATP [cytosol] + H2O [cytosol] + magnesium [extracellular space] -> ADP [cytosol] + H+ [cytosol] + magnesium [cytosol] + phosphate [cytosol] | several | 3.6.3.2 | - | -
magnesium transport in/out via permease (no H+) | magnesium [cytosol] <-> magnesium [extracellular space] | several | - | 411468.9.peg.1322 or 411468.9.peg.2046 | -
D-ribose transport out via ABC system | ATP [cytosol] + H2O [cytosol] + D-ribose [cytosol] -> ADP [cytosol] + H+ [cytosol] + phosphate [cytosol] + D-ribose [extracellular space] | several | - | (411468.9.peg.1522 and 411468.9.peg.1523) or (411468.9.peg.196 and 411468.9.peg.197) or 411468.9.peg.2221 or 411468.9.peg.3497 | -
D-ribose transport via ABC system | ATP [cytosol] + H2O [cytosol] + D-ribose [extracellular space] -> ADP [cytosol] + H+ [cytosol] + phosphate [cytosol] + D-ribose [cytosol] | several | 3.6.3.17 | (411468.9.peg.1522 and 411468.9.peg.1523) or (411468.9.peg.196 and 411468.9.peg.197) or 411468.9.peg.2221 or 411468.9.peg.3497 | -

Genes: 411468.9.1731.peg, 411468.9.peg.1664, 411468.9.peg.1666, 411468.9.peg.1667, 411468.9.peg.1668, 411468.9.peg.2159, 411468.9.peg.2160, 411468.9.peg.2161, 411468.9.peg.2163, 411468.9.peg.2459, 411468.9.peg.2463, 411468.9.peg.2460, 411468.9.peg.3466, 411468.9.peg.3467, 411468.9.peg.3468, 411468.9.peg.3470, 411468.9.peg.531, 411468.9.peg.1407, 411468.9.peg.1408, 411468.9.peg.2711, 411468.9.2906.peg, 411468.9.2717_16.peg, 411468.9.peg.3164, 411468.9.peg.3627, 411468.9.peg.805, 411468.9.peg.807, 411468.9.peg.1582, 411468.9.peg.3437, 411468.9.peg.1522, 411468.9.peg.1523, 411468.9.peg.196, 411468.9.peg.197, 411468.9.peg.2221, 411468.9.peg.3497, 411468.9.peg.1400, 411468.9.peg.1505, 411468.9.peg.1586, 411468.9.peg.3236, 411468.9.1670_27.peg, 411468.9.1927_26.peg, 411468.9.1928_27.peg, 411468.9.1929_27.peg, 411468.9.323_25.peg, 411468.9.peg.1062, 411468.9.peg.1496, 411468.9.peg.2588, 411468.9.peg.2819, 411468.9.peg.2820, 411468.9.peg.2821, 411468.9.peg.2533, 411468.9.peg.1656, 411468.9.peg.1661, 411468.9.peg.1662, 411468.9.peg.1663, 411468.9.254_11.peg, 411468.9.peg.1168, 411468.9.peg.2304, 411468.9.peg.1451, 411468.9.peg.3563, 411468.9.peg.1779, 411468.9.peg.1780, 411468.9.peg.1781, 411468.9.760.peg, 411468.9.peg.2818, 411468.9.peg.2937, 411468.9.peg.44, 411468.9.peg.45, 411468.9.peg.866, 411468.9.866_27.peg, 411468.9.peg.1618, 411468.9.peg.1619, 411468.9.peg.2930, 411468.9.peg.3297, 411468.9.peg.3298, 411468.9.peg.3318, 411468.9.peg.3319, 411468.9.peg.3557, 411468.9.peg.3558, 411468.9.1918_26.peg, 411468.9.2335_25.peg, 411468.9.peg.1482, 411468.9.peg.2495, 411468.9.peg.3208, 411468.9.peg.2127, 411468.9.peg.2129, 411468.9.2127_24.peg, 411468.9.2128_23.peg, 411468.9.2129_25.peg, 411468.9.3486_23.peg, 411468.9.2175.peg, 411468.9.peg.1322, 411468.9.peg.2046, 411468.9.peg.174, 411468.9.peg.175, 411468.9.peg.1918, 411468.9.peg.3213, 411468.9.1552_8.peg, 411468.9.peg.3586, 411468.9.peg.3587, 411468.9.peg.3588, 411468.9.peg.3589, 411468.9.peg.1107, 411468.9.peg.2411, 411468.9.peg.292, 411468.9.3081.peg, 411468.9.peg.1810, 411468.9.peg.1419, 411468.9.peg.1420, 411468.9.peg.1421, 411468.9.860_18.peg, 411468.9.peg.220, 411468.9.peg.2302, 411468.9."220.peg, 411468.9.2302".peg, 411468.9.peg.3163, 411468.9.235.peg, 411468.9.peg.2529, 411468.9.peg.254, 411468.9.peg.852

Subsystem: Transport, extracellular